Vitamins and Cofactor Biosynthesis in Acidocella aminolytica 101 DSM 11237
Subsystem of EMBL GEMs Acidocella aminolytica 101 DSM 11237, a genome-scale metabolic model of Acidocella aminolytica 101 DSM 11237. It holds 6 reactions and 4 genes.
The model file names no subsystems; reactions are grouped by the subsystem or pathway that their identifiers have in BiGG, VMH, KEGG or MetaCyc, so a group may be only a fragment of its pathway.

reaction | equation | compartment | EC | gene rule | PMID
ACPS: Acyl Carrier Protein Synthase | CoA + H2O -> 2 H+ + Pantetheine 4'-phosphate + Adenosine 3',5'-bisphosphate | cytosol | 3.6.1.- | WP_048878115.1 | -
CPPPGOAN2: Oxygen Independent coproporphyrinogen-III oxidase | 2 S-Adenosyl-L-methionine + Coproporphyrinogen III + 2 NADPH + 2 Ferredoxin (oxidized form 4:2) -> 2 CO2 + 2 5'-Deoxyadenosine + 2 H+ + 2 L-Methionine + 2 NADP+ + Protoporphyrinogen IX + 2 Ferredoxin (reduced form 4:2) | cytosol | - | WP_048878949.1 | -
HMPK2: Hydroxymethylpyrimidine kinase (CTP) | 4-Amino-5-hydroxymethyl-2-methylpyrimidine + CTP -> 4-Amino-2-methyl-5-phosphomethylpyrimidine + CDP + H+ | cytosol | - | WP_048880123.1 | -
HMPK3: Hydroxymethylpyrimidine kinase (UTP) | 4-Amino-5-hydroxymethyl-2-methylpyrimidine + UTP -> 4-Amino-2-methyl-5-phosphomethylpyrimidine + H+ + UDP | cytosol | - | WP_048880123.1 | -
HMPK4: Hydroxymethylpyrimidine kinase (GTP) | 4-Amino-5-hydroxymethyl-2-methylpyrimidine + GTP -> 4-Amino-2-methyl-5-phosphomethylpyrimidine + GDP + H+ | cytosol | - | WP_048880123.1 | -
PPNCL: Phosphopantothenate-cysteine ligase | D-4'-Phosphopantothenate + CTP + L-Cysteine -> N-((R)-4-Phosphopantothenoyl)-L-cysteine + CDP + H+ + Phosphate | cytosol | 6.3.2.5 | WP_082075668.1 | -

Genes: WP_048878115.1, WP_048878949.1, WP_048880123.1, WP_082075668.1